Organism: Hydrogenophaga crocea. Proteins placed by automatic annotation (unreviewed entries).

Sub-pathway: L-ornithine and urea from L-arginine
Step 1 of 1: arginase (EC 3.5.3.1). Genes: rocF (G9Q37_13270, A0A6G8IIL2)
  L-arginine + H2O = urea + L-ornithine [RHEA:20569]

Pathway: urea cycle (nitrogen metabolism) in Hydrogenophaga crocea.
